Phytohormone action > brassinosteroid > biosynthesis > steroid 3-dehydrogenase (CPD)
Schrenkiella parvula, MapMan bin assignment (PLAZA 5.0)

Identifier: 11.3.1.2
Parent bin: Phytohormone action > brassinosteroid > biosynthesis

Genes assigned to this bin (1):
- Sp6g37200
